Organism: Zoysia japonica ssp. nagirizaki
Source: MapMan bin assignment (PLAZA 5.0)

Galactinol synthase (4):
Zjn_sc00002.1.g03500.1.sm.mkhc, Zjn_sc00001.1.g00470.1.sm.mk, Zjn_sc00003.1.g02320.1.sm.mkhc, Zjn_sc00044.1.g05150.1.sm.mk

Raffinose synthase (1):
Zjn_sc00011.1.g05350.1.sm.mkhc

Stachyose synthase (1):
Zjn_sc00096.1.g00590.1.am.mkhc

Raffinose alpha-galactosidase (1):
Zjn_sc00013.1.g07910.1.am.mk

Galactinol-sucrose galactosyltransferase (2):
Zjn_sc00049.1.g01660.1.sm.mkhc, Zjn_sc00015.1.g04830.1.sm.mkhc

MapMan bin: Carbohydrate metabolism > oligosaccharide metabolism
Identifier: 3.4
Parent bin: Carbohydrate metabolism
Child terms with annotated genes: Carbohydrate metabolism > oligosaccharide metabolism > galactinol synthase (4); Carbohydrate metabolism > oligosaccharide metabolism > raffinose synthase (1); Carbohydrate metabolism > oligosaccharide metabolism > stachyose synthase (1); Carbohydrate metabolism > oligosaccharide metabolism > raffinose alpha-galactosidase (1); Carbohydrate metabolism > oligosaccharide metabolism > galactinol-sucrose galactosyltransferase (2)
